MapMan bin: Enzyme classification > EC_2 transferases > EC_2.3 acyltransferase
Species: Zea mays
Database: MapMan bin assignment (PLAZA 5.0)
Identifier: 50.2.3
Parent bin: Enzyme classification > EC_2 transferases

Genes assigned to this bin (98):
ACT-2_2, LOC100191290, LOC100191608, LOC100191750, LOC100194373, LOC100272672, LOC100272924, LOC100274269, LOC100274392, LOC100274532, LOC100275767, LOC100279982, LOC100279986, LOC100280003, LOC100280459, LOC100281073, LOC100281179, LOC100281333, LOC100281743, LOC100282415, LOC100282779, LOC100283536, LOC100284063, LOC100284404, LOC100284667,
LOC100284673, LOC100284721, LOC100284780, LOC100284805, LOC100285016, LOC100285433, LOC100304329, LOC100381444, LOC100383097, LOC100501498, LOC100501555, LOC100502355, LOC103629360, LOC103631128, LOC103631816, LOC103632334, LOC103632712, LOC103633102, LOC103633611, LOC103635544, LOC103635930, LOC103636474, LOC103638667, LOC103639068, LOC103639152,
LOC103639852, LOC103641365, LOC103644849, LOC103645962, LOC103646871, LOC103647282, LOC103647368, LOC103648159, LOC103649226, LOC103649472, LOC103649670, LOC103649769, LOC103649821, LOC103650032, LOC103650033, LOC103650038, LOC103650249, LOC103652788, LOC103652790, LOC103653280, LOC103654324, LOC103654408, LOC103654409, LOC103654510, LOC103655091,
LOC109940988, LOC109942262, LOC109942297, LOC109943781, LOC118476652, Zm00001eb059590, Zm00001eb086470, Zm00001eb089170, Zm00001eb096400, Zm00001eb112980, Zm00001eb113410, Zm00001eb121260, Zm00001eb167110, Zm00001eb192480, Zm00001eb200030, Zm00001eb257730, Zm00001eb278820, Zm00001eb282880, Zm00001eb308510, Zm00001eb342140, Zm00001eb387170, Zm00001eb387190, Zm00001eb391170
